MapMan bin: RNA processing > RNA surveillance > exosome complex > EXO9 core complex > component RRP41
Species: Coffea canephora
Database: MapMan bin assignment (PLAZA 5.0)
Identifier: 16.4.1.1.2
Parent bin: RNA processing > RNA surveillance > exosome complex > EXO9 core complex

Genes assigned to this bin (1):
- Cc02_g38930
